# Predicted complex CILK1-TMEM45A-WNT5B
Organism: Homo sapiens
Complex Portal accession: CPX-13227

Components:
1. WNT5B (Protein Wnt-5b, UniProt Q9H1J7)
2. TMEM45A (Transmembrane protein 45A, UniProt Q9NWC5)
3. CILK1 (Serine/threonine-protein kinase ICK, UniProt Q9UPZ9)

hu.MAP: huMAP3_15223.1
Evidence: machine learning method evidence used in automatic assertion (ECO:0008004)